Phosphatidylglycerol biosynthesis in Moraxella catarrhalis

Class: Phospholipid metabolism. Proteins placed by automatic annotation (unreviewed entries).

Sub-pathway: phosphatidylglycerol from CDP-diacylglycerol
Step 2 of 2: phosphatidylglycerophosphatase (EC 3.1.3.27). Genes: AO384_1282 (A0A198UGZ7)
  a 1,2-diacyl-sn-glycero-3-phospho-(1'-sn-glycero-3'-phosphate) + H2O = a 1,2-diacyl-sn-glycero-3-phospho-(1'-sn-glycerol) + phosphate [RHEA:33751]
